Type V secretion system in Liberibacter crescens BT-1

Genome GCF_000325745.1 (Alphaproteobacteria); 1 of 4 orthologous groups present.

- TamB, Autotransporter translocation and assembly protein TamB (COG2911): B488_RS05650 (WP_041770784.1, 1397 aa)
Not found in this genome: FhaC (COG2831), Hia (COG5295), EstA (COG5571)
